Propanoyl-CoA degradation in Mesorhizobium sanjuanii

Class: Metabolic intermediate metabolism. Proteins placed by automatic annotation (unreviewed entries).

Sub-pathway: succinyl-CoA from propanoyl-CoA
Step 1 of 3: propionyl-CoA carboxylase (EC 6.4.1.3). Genes: CN311_22260 (A0A2A6FBR1)
  propanoyl-CoA + hydrogencarbonate + ATP = (S)-methylmalonyl-CoA + ADP + phosphate + H(+) [RHEA:23720]
  butanoyl-CoA + hydrogencarbonate + ATP = (2S)-ethylmalonyl-CoA + ADP + phosphate + H(+) [RHEA:59520]
